# Cell cycle organisation > mitosis and meiosis > meiotic recombination > DNA strand exchange > RPA presynaptic filament assembly factor complex > component RPA2

Organism: Triticum dicoccoides
Source: MapMan bin assignment (PLAZA 5.0)

Genes assigned to this bin (7):
LOC119317205 LOC119318685 LOC119324942 LOC119325553 TRIDC1AG058600 TRIDC7AG060280 TRIDC7BG053330

Identifier: 13.3.5.4.4.2
Parent bin: Cell cycle organisation > mitosis and meiosis > meiotic recombination > DNA strand exchange > RPA presynaptic filament assembly factor complex
